Pathway: Motor proteins - Carettochelys insculpta (pitted-shelled turtle)
KEGG pathway ciz04814
Organism: Carettochelys insculpta (pitted-shelled turtle) (Eukaryotes > Animals > Reptiles > Testudines)
Projected from a reference pathway through KEGG orthologs, so not all of it need apply to this organism.
Only part of this genome's gene assignments is listed here.
Class: Cellular Processes > Cell motility

[Genes]
- DCTN1 (142012285): dynactin 1 [K04648]
- 142019544: actin beta/gamma 1 [K05692]
- 142019622: actin beta/gamma 1 [K05692]
- ACTB (142021888): actin beta/gamma 1 [K05692]
- ACTG1 (142023379): actin beta/gamma 1 [K05692]
- ACTL8 (142025569): actin beta/gamma 1 [K05692]
- MYL1 (142016614): myosin light chain 1 [K05738]
- TUBB4A (142002931): tubulin beta [K07375]
- TUBB6 (142008613): tubulin beta [K07375]
- 142009535: tubulin beta [K07375]
- 142009536: tubulin beta [K07375]
- TUBB1 (142021984): tubulin beta [K07375]
- TUBB4B (142023914): tubulin beta [K07375]
- TUBB (142025103): tubulin beta [K07375]
- MYO3A (142008915): (RefSeq) myosin-IIIa [K08834; EC 2.7.11.1]
- MYO3B (142016996): (RefSeq) myosin-IIIb [K08834; EC 2.7.11.1]
- TPM3 (142003846): tropomyosin 3 [K09290]
- MYL2 (142022528): myosin regulatory light chain 2 [K10351]
- MYH9 (142020516): myosin heavy chain 9/10/11/14 [K10352]
- MYH11 (142021924): myosin heavy chain 9/10/11/14 [K10352]
- MYH10 (142023387): myosin heavy chain 9/10/11/14 [K10352]
- 142025196: myosin heavy chain 9/10/11/14 [K10352]
- ACTA1 (142011173): actin, alpha skeletal muscle [K10354]
- MYO1F (142002180): myosin I [K10356]
- MYO1D (142002592): myosin I [K10356]
- MYO1A (142002993): myosin I [K10356]
- 142003518: myosin I [K10356]
- 142008959: myosin I [K10356]
- MYO1B (142016636): myosin I [K10356]
- MYO1E (142019645): myosin I [K10356]
- MYO1H (142022782): myosin I [K10356]
- MYO1C (142022965): myosin I [K10356]
- 142002095: myosin V [K10357]
- MYO5B (142013855): myosin V [K10357]
- MYO5A (142019466): myosin V [K10357]
- MYO5C (142019485): myosin V [K10357]
- MYO6 (142011471): myosin VI [K10358]
- MYO7A (142003496): (RefSeq) unconventional myosin-VIIa [K10359]
- MYO9B (142002131): myosin IX [K10360]
- MYO9A (142019913): myosin IX [K10360]
- MYO15A (142021866): myosin XV [K10361]
- MYO15B (142023743): myosin XV [K10361]
- MYO18B (142022844): myosin XVIII [K10362]
- MYO18A (142022975): myosin XVIII [K10362]
- CAPZA1 (142001955): F-actin-capping protein subunit alpha [K10364]
- CAPZA3 (142007179): F-actin-capping protein subunit alpha [K10364]
- CAPZA2 (142023680): F-actin-capping protein subunit alpha [K10364]
- CAPZB (142025608): F-actin-capping protein subunit beta [K10365]
- TNNI1 (142001827): troponin I, slow skeletal muscle [K10371]
- TNNT1 (142024206): troponin T, slow skeletal muscle [K10372]
- TPM1 (142019440): tropomyosin 1 [K10373]
- TPM2 (142013919): tropomyosin 2 [K10374]
- TPM4 (142002152): tropomyosin 4 [K10375]
- TUBG1 (142002549): tubulin gamma [K10389]
- TUBD1 (142023056): tubulin delta [K10390]
- TUBE1 (142010460): tubulin epsilon [K10391]
- KIF1C (142005672): kinesin family member 1 [K10392]
- KIF1A (142018697): kinesin family member 1 [K10392]
- KIF1B (142025593): kinesin family member 1 [K10392]
- KIF24 (142013265): kinesin family member 2/24 [K10393]
- KIF2A (142013747): kinesin family member 2/24 [K10393]
- KIF2C (142017661): kinesin family member 2/24 [K10393]
- KIF2B (142023550): kinesin family member 2/24 [K10393]
- KIF3A (142021186): (RefSeq) kinesin-like protein KIF3A isoform X1 [K10394]
- KIF4A (142020090): kinesin family member 4 [K10395]
- KIF5A (142002934): (RefSeq) kinesin heavy chain isoform X1 [K10396; EC 5.6.1.3]
- KIF5B (142008086): (RefSeq) kinesin-1 heavy chain isoform X1 [K10396; EC 5.6.1.3]
- KIF5C (142016647): (RefSeq) kinesin heavy chain [K10396; EC 5.6.1.3]
- KIF9 (142008964): kinesin family member 6/9 [K10397]
- KIF6 (142010269): kinesin family member 6/9 [K10397]
- KIF11 (142015758): kinesin family member 11 [K10398]
- KIF15 (142008787): kinesin family member 15 [K10400]
- KIF18A (142015465): kinesin family member 18A [K10401]
- 142008558: kinesin family member 20 [K10402]
- KIF20B (142015742): kinesin family member 20 [K10402]
- KIF20A (142021257): kinesin family member 20 [K10402]
- KIF22 (142015028): kinesin family member 22 [K10403]
- KIF26B (142011127): kinesin family member 26 [K10404]
- KIF26A (142014213): kinesin family member 26 [K10404]
- KIFC1 (142024432): (RefSeq) kinesin-like protein KIFC1 isoform X1 [K10405; EC 5.6.1.4]
- KIFC2 (142009071): kinesin family member C2/C3 [K10406]
- KIFC3 (142020527): kinesin family member C2/C3 [K10406]
- KLC4 (142010804): kinesin light chain [K10407]
- KLC1 (142014219): kinesin light chain [K10407]
- KLC2 (142019302): kinesin light chain [K10407]
- KLC3 (142024193): kinesin light chain [K10407]
- DNAH2 (142006346): (RefSeq) dynein axonemal heavy chain 2 [K10408]
- DNAH5 (142008691): (RefSeq) dynein axonemal heavy chain 5 [K10408]
- 142009614: dynein axonemal heavy chain 5-like [K10408]
- DNAH14 (142010148): (RefSeq) dynein axonemal heavy chain 14 [K10408]
- DNAH8 (142011022): (RefSeq) dynein axonemal heavy chain 8 [K10408]
- DNAH6 (142012991): (RefSeq) dynein axonemal heavy chain 6 [K10408]
- DNAH7 (142016892): (RefSeq) dynein axonemal heavy chain 7 [K10408]
- DNAH12 (142019213): (RefSeq) dynein axonemal heavy chain 12 [K10408]
- DNAH1 (142019248): (RefSeq) dynein axonemal heavy chain 1 [K10408]
- DNAH3 (142021443): (RefSeq) dynein axonemal heavy chain 3 [K10408]
- DNAH10 (142022488): (RefSeq) dynein axonemal heavy chain 10 [K10408]
- DNAH17 (142023459): (RefSeq) dynein axonemal heavy chain 17 isoform X1 [K10408]
- DNAH9 (142023728): (RefSeq) dynein axonemal heavy chain 9 [K10408]
- 142013949: dynein axonemal intermediate chain 1-like [K10409]
- DNALI1 (142001291): (RefSeq) axonemal dynein light intermediate polypeptide 1 [K10410]
- DNAL1 (142014486): (RefSeq) dynein axonemal light chain 1 isoform X1 [K10411]
- DNAL4 (142007297): (RefSeq) dynein axonemal light chain 4 [K10412]
- DYNC1H1 (142014243): dynein cytoplasmic 1 heavy chain [K10413]
- DYNC2H1 (142007988): (RefSeq) cytoplasmic dynein 2 heavy chain 1 [K10414]
- DYNC1I1 (142008886): dynein cytoplasmic 1 intermediate chain [K10415]
- DYNC1I2 (142016806): dynein cytoplasmic 1 intermediate chain [K10415]
- DYNC2LI1 (142010244): (RefSeq) cytoplasmic dynein 2 light intermediate chain 1 isoform X1 [K10417]
- DYNLL1 (142022648): (RefSeq) dynein light chain 1, cytoplasmic [K10418]
- DYNLL2 (142023203): (RefSeq) dynein light chain 2, cytoplasmic [K10418]
- DYNLRB2 (142020610): (RefSeq) dynein light chain roadblock-type 2 [K10419]
- DYNLRB1 (142022282): (RefSeq) dynein light chain roadblock-type 1 [K10419]
- DYNLT3 (142006881): (RefSeq) dynein light chain Tctex-type 3 [K10420]
- DYNLT1 (142010374): (RefSeq) dynein light chain Tctex-type 1 [K10420]
- DCTN2 (142003366): dynactin 2 [K10424]
- DCTN3 (142013891): dynactin 3 [K10425]
- 142013892: dynactin 3 [K10425]
- DCTN4 (142021199): dynactin 4 [K10426]
- DCTN5 (142021935): dynactin 5 [K10427]
- DCTN6 (142012201): dynactin 6 [K10428]
- DNAI2 (142023532): (RefSeq) dynein axonemal intermediate chain 2 [K11143]
- CENPE (142012147): centromeric protein E [K11498]
- TNNC2 (142022023): troponin C, skeletal muscle [K12042]
- TNNI2 (142014759): troponin I, fast skeletal muscle [K12043]
- TNNI3 (142024457): troponin I, cardiac muscle [K12044]
- TNNT2 (142001754): troponin T, cardiac muscle [K12045]
- TNNT3 (142014756): troponin T, fast skeletal muscle [K12046]
- ACTC1 (142014407): actin, alpha cardiac muscle [K12314]
- 142014604: actin, alpha cardiac muscle [K12314]
- ACTG2 (142004333): actin, gamma-enteric smooth muscle [K12315]
- MYO10 (142009572): myosin X [K12559]
- 142017056: myosin X [K12559]
- MYL3 (142008186): myosin light chain 3 [K12749]
- MYL4 (142002656): myosin light chain 4 [K12750]
- 142003462: myosin light chain 6 [K12751]
- MYL6 (142003463): myosin light chain 6 [K12751]
- MYL5 (142013328): myosin regulatory light chain 5 [K12753]
- MYL7 (142004274): myosin regulatory light chain 7 [K12754]
- MYL9 (142022404): myosin regulatory light chain 9 [K12755]
- MYL10 (142023282): myosin regulatory light chain 10 [K12756]
- MYL11 (142015062): fast skeletal myosin light chain 2 [K12758]
- STARD9 (142014475): StAR-related lipid transfer protein 9 [K16491]
- HOOK3 (142013337): protein HOOK3 [K16536]
- ACTR1B (142004373): centractin [K16575]
- ACTR1A (142015607): centractin [K16575]
- ACTR10 (142014165): actin-related protein 10 [K16576]
- BICDL2 (142015038): BICD family-like cargo adapter [K16756]
- BICDL1 (142022638): BICD family-like cargo adapter [K16756]
- KIF23 (142019688): kinesin family member 23 [K17387]
- MYO16 (142006233): myosin XVI [K17481]
- KIF13A (142009479): kinesin family member 13 [K17914]
- KIF13B (142011643): kinesin family member 13 [K17914]
- KIF14 (142017752): kinesin family member 14 [K17915]
- KIF16B (142010855): kinesin family member 16B [K17916]
- KIF25 (142010357): kinesin family member 25 [K18627]
- KIF7 (142019437): kinesin family member 7 [K18806]
- KIF3B (142022279): (RefSeq) kinesin-like protein KIF3B [K20196]
- KIF3C (142011667): kinesin family member 3C [K20197]
- KIF17 (142001030): (RefSeq) kinesin-like protein KIF17 isoform X1 [K20198]
- MYO7B (142018605): myosin VIIb [K21868]
- KIF21B (142001758): kinesin family member 21 [K24185]
- KIF21A (142024303): kinesin family member 21 [K24185]
- KIF27 (142013589): kinesin family member 27 [K24186]
- 142023672: myosin heavy chain, skeletal muscle, adult [K24220]
- DNAI3 (142017866): (RefSeq) dynein axonemal intermediate chain 3 [K24722]
- DNAI4 (142017465): (RefSeq) dynein axonemal intermediate chain 4 isoform X1 [K24723]
- KIFAP3 (142017783): (RefSeq) kinesin-associated protein 3 isoform X1 [K25388]
- DYNLT2 (142011191): (RefSeq) dynein light chain Tctex-type protein 2 [K25419]
- DYNLT4 (142017811): (RefSeq) dynein light chain Tctex-type 4 isoform X1 [K25420]
- MYO19 (142023028): myosin XIX [K25838]
- KIF18B (142002652): kinesin family member 18B [K26156]
- 142021601: kinesin family member 19 [K26157]
- KIF19 (142023565): kinesin family member 19 [K26157]
